# Protein modification > glycosylation > O-linked glycosylation > serine/threonine O-linked glycosylation > N-acetylglucosamine transferase (SEC)

Organism: Coffea canephora
Source: MapMan bin assignment (PLAZA 5.0)

Genes assigned to this bin (1):
- Cc03_g09530

Identifier: 18.1.2.2.2
Parent bin: Protein modification > glycosylation > O-linked glycosylation > serine/threonine O-linked glycosylation
